Organism: Phaseolus vulgaris
Source: PlantRegMap
Method: promoter motif matches that lie in conserved elements or pass the FunTFBS conservation filter

Targets with a functional binding site (FunTFBS) (39):
Phvul.001G006300 Phvul.001G019600 Phvul.001G104800 Phvul.001G110200 Phvul.001G160200 Phvul.002G023800 Phvul.002G035100 Phvul.002G039700 Phvul.002G122300 Phvul.002G162500 Phvul.002G167800 Phvul.002G277200 Phvul.002G317800 Phvul.003G073000 Phvul.003G128000 Phvul.003G157800 Phvul.003G204000 Phvul.004G071200 Phvul.004G176000 Phvul.005G177500 Phvul.005G183700 Phvul.006G057400 Phvul.006G064500 Phvul.007G014700 Phvul.007G015200
Phvul.008G001700 Phvul.008G119300 Phvul.009G151800 Phvul.009G162100 Phvul.009G240900 Phvul.010G000300 Phvul.011G092900 Phvul.011G120900 Phvul.011G124800 Phvul.011G127200 Phvul.011G170400 Phvul.011G171000 Phvul.011G180900 Phvul.011G207300

Targets with a motif in a conserved element (252):
Phvul.006G178200, Phvul.006G189200, Phvul.002G084900, Phvul.007G107100, Phvul.008G137500, Phvul.001G262100, Phvul.002G150000, Phvul.008G049800, Phvul.008G255700, Phvul.002G021300, Phvul.005G173600, Phvul.001G266100, Phvul.001G175300, Phvul.007G047800, Phvul.007G027000, Phvul.009G121300, Phvul.007G193900, Phvul.002G241200, Phvul.003G180700, Phvul.007G172300, Phvul.001G190700, Phvul.007G078800, Phvul.001G165300, Phvul.009G222000, Phvul.007G173300,
Phvul.001G207400, Phvul.010G130800, Phvul.003G089800, Phvul.011G027200, Phvul.005G017100, Phvul.007G084500, Phvul.011G121000, Phvul.001G266600, Phvul.002G152300, Phvul.009G063200, Phvul.005G099700, Phvul.007G279300, Phvul.009G040500, Phvul.007G169300, Phvul.001G009800, Phvul.002G009700, Phvul.002G261600, Phvul.011G029700, Phvul.001G025000, Phvul.002G128100, Phvul.001G088200, Phvul.002G086100, Phvul.003G155500, Phvul.009G112800, Phvul.011G056900,
Phvul.002G004400, Phvul.007G073300, Phvul.007G218800, Phvul.007G063700, Phvul.002G143900, Phvul.005G027500, Phvul.002G132000, Phvul.011G150600, Phvul.001G242500, Phvul.009G113700, Phvul.002G280500, Phvul.005G179000, Phvul.011G210200, Phvul.003G084900, Phvul.007G008200, Phvul.007G224200, Phvul.007G204200, Phvul.003G025100, Phvul.002G027300, Phvul.010G087600, Phvul.006G114600, Phvul.002G302600, Phvul.010G138500, Phvul.001G212200, Phvul.002G028900,
Phvul.008G061000, Phvul.001G171900, Phvul.004G002000, Phvul.004G164000, Phvul.010G117100, Phvul.006G184800, Phvul.010G049300, Phvul.010G071100, Phvul.002G079500, Phvul.007G215300, Phvul.009G149500, Phvul.010G111200, Phvul.001G137100, Phvul.011G071100, Phvul.011G171100, Phvul.011G110500, Phvul.008G043000, Phvul.007G041900, Phvul.003G202000, Phvul.004G146400, Phvul.001G152300, Phvul.002G011200, Phvul.001G169900, Phvul.011G029400, Phvul.002G033900,
Phvul.008G219100, Phvul.008G007800, Phvul.010G064600, Phvul.002G299800, Phvul.001G174200, Phvul.005G021200, Phvul.001G190400, Phvul.002G283800, Phvul.007G032400, Phvul.011G076800, Phvul.003G074800, Phvul.009G084400, Phvul.011G092800, Phvul.007G146800, Phvul.008G272800, Phvul.009G025200, Phvul.009G241800, Phvul.007G035000, Phvul.001G019000, Phvul.008G090100, Phvul.009G239100, Phvul.009G213200, Phvul.007G071000, Phvul.011G024500, Phvul.003G233800,
Phvul.001G114900, Phvul.011G120600, Phvul.005G165300, Phvul.004G108900, Phvul.002G262000, Phvul.002G114800, Phvul.006G107400, Phvul.003G028700, Phvul.002G031900, Phvul.007G272900, Phvul.001G210000, Phvul.010G090500, Phvul.011G045200, Phvul.008G013800, Phvul.009G098800, Phvul.002G322800, Phvul.001G053400, Phvul.003G284100, Phvul.002G155300, Phvul.008G201200, Phvul.006G038800, Phvul.003G113900, Phvul.003G180300, Phvul.008G023700, Phvul.002G122800,
Phvul.007G128100, Phvul.003G255700, Phvul.009G005000, Phvul.011G182100, Phvul.002G059300, Phvul.009G194400, Phvul.004G155900, Phvul.003G051300, Phvul.002G034100, Phvul.008G108300, Phvul.007G273500, Phvul.011G124500, Phvul.005G043300, Phvul.001G264100, Phvul.008G107400, Phvul.011G013900, Phvul.003G017200, Phvul.007G215400, Phvul.002G109500, Phvul.006G182900, Phvul.009G258000, Phvul.011G023700, Phvul.011G072500, Phvul.003G050400, Phvul.003G115800,
Phvul.001G161500, Phvul.002G132500, Phvul.008G291600, Phvul.006G213600, Phvul.009G216800, Phvul.011G056800, Phvul.006G096100, Phvul.009G143400, Phvul.002G135800, Phvul.001G241400, Phvul.008G278600, Phvul.008G253300, Phvul.007G266100, Phvul.008G061200, Phvul.002G304600, Phvul.006G183200, Phvul.001G101100, Phvul.001G258000, Phvul.008G098500, Phvul.002G270600, Phvul.003G047400, Phvul.006G221300, Phvul.010G108400, Phvul.002G206300, Phvul.009G026000,
Phvul.007G037300, Phvul.002G123900, Phvul.006G162100, Phvul.002G046800, Phvul.008G084100, Phvul.001G086800, Phvul.002G058700, Phvul.007G189900, Phvul.007G101400, Phvul.006G180400, Phvul.008G027800, Phvul.009G144300, Phvul.002G052900, Phvul.007G161000, Phvul.007G180200, Phvul.001G100200, Phvul.008G272700, Phvul.003G224200, Phvul.006G148000, Phvul.008G288000, Phvul.010G089000, Phvul.007G239400, Phvul.009G157300, Phvul.005G038800, Phvul.008G087600,
Phvul.003G043300, Phvul.009G156300, Phvul.002G014100, Phvul.005G125000, Phvul.006G045600, Phvul.010G094400, Phvul.001G083300, Phvul.002G019500, Phvul.010G123900, Phvul.004G156300, Phvul.008G201000, Phvul.002G320400, Phvul.006G170800, Phvul.011G177600, Phvul.011G150500, Phvul.011G062200, Phvul.006G060700, Phvul.002G035500, Phvul.011G174000, Phvul.010G086600, Phvul.002G258000, Phvul.011G064200, Phvul.006G042700, Phvul.010G021300, Phvul.003G116100,
Phvul.011G039000, Phvul.002G146500

Regulon: Phvul.006G183200 targets
